A KEGG organism pathway
Organism: Falco rusticolus (gyrfalcon) (Eukaryotes > Animals > Birds > Falconiformes)
Derived from the reference map by orthology, which does not show that the pathway is active here.
Only part of this genome's gene assignments is listed here.

Genes:
* POLD2 (119140353): DNA polymerase delta subunit 2 [K02328]
* POLD3 (119143108): DNA polymerase delta subunit 3 [K03504]
* PCNA (119140268): proliferating cell nuclear antigen [K04802]
* RPA1 (119141797): replication factor A1 [K07466]
* MLH1 (119146193): DNA mismatch repair protein MLH1 [K08734]
* MSH2 (119156001): DNA mismatch repair protein MSH2 [K08735]
* MSH3 (119141027): DNA mismatch repair protein MSH3 [K08736]
* MSH6 (119156396): DNA mismatch repair protein MSH6 [K08737]
* RPA3 (119146048): replication factor A3 [K10740]
* RFC1 (119149750): replication factor C subunit 1 [K10754]
* RFC2 (119142307): replication factor C subunit 2/4 [K10755]
* RFC4 (119156416): replication factor C subunit 2/4 [K10755]
* RFC3 (119143370): replication factor C subunit 3/5 [K10756]
* RFC5 (119147114): replication factor C subunit 3/5 [K10756]

This pathway is Mismatch repair - Falco rusticolus (gyrfalcon).
KEGG pathway frs03430
Class: Genetic Information Processing > Replication and repair

DNA mismatch repair (MMR) is a highly conserved biological pathway that plays a key role in maintaining genomic stability. MMR corrects DNA mismatches generated during DNA replication, thereby preventing mutations from becoming permanent in dividing cells. MMR also suppresses homologous recombination and was recently shown to play a role in DNA damage signaling. Defects in MMR are associated with genome-wide instability, predisposition to certain types of cancer including HNPCC, resistance to certain chemotherapeutic agents, and abnormalities in meiosis and sterility in mammalian systems. The Escherichia coli MMR pathway has been extensively studied and is well characterized. In E. coli, the mismatch-activated MutS-MutL-ATP complex licenses MutH to incise the nearest unmethylated GATC sequence. UvrD and an exonuclease generate a gap. This gap is filled by pol III and DNA ligase. The GATC sites are then methylated by Dam. Several human MMR proteins have been identified based on their homology to E. coli MMR proteins. These include human homologs of MutS and MutL. Although E. coli MutS and MutL proteins are homodimers, human MutS and MutL homologs are heterodimers. The role of hemimethylated dGATC sites as a signal for strand discrimination is not conserved from E. coli to human. Human MMR is presumed to be nick-directed in vivo, and is thought to discriminate daughter and template strands using a strand-specific nick.
